Organism: Cnuibacter physcomitrellae. Proteins placed by automatic annotation (unreviewed entries).

Sub-pathway: AMP from ADP
Step 1 of 1: adenylate kinase (EC 2.7.4.3). Genes: adk (B5808_04785, A0A1X9LHD4)
  AMP + ATP = 2 ADP [RHEA:12973]

Sub-pathway: AMP from adenine
Step 1 of 1: adenine phosphoribosyltransferase (EC 2.4.2.7). Genes: apt (B5808_05965, A0A1X9LQ44)
  AMP + diphosphate = 5-phospho-alpha-D-ribose 1-diphosphate + adenine [RHEA:16609]

Pathway: AMP biosynthesis via salvage pathway (purine metabolism) in Cnuibacter physcomitrellae.
